Staphylococcus pseudintermedius HSP239

Carbohydrate-active enzymes of this genome, by CAZy family (locus or protein name [GenBank protein]).
Taxonomy ID: 283734
Lineage: cellular organisms; Bacteria; Bacillati; Bacillota; Bacilli; Caryophanales; Staphylococcaceae; Staphylococcus; Staphylococcus intermedius group
Glycoside Hydrolases (GH) in 14 proteins; GlycosylTransferases (GT) in 20 proteins; Carbohydrate Esterases (CE) in 2 proteins; Carbohydrate-Binding Modules (CBM) in 2 proteins

GH1
  K9E91_03170 (LacG) [UAS40522.1]
  K9E91_00310 [UAS40040.1]
GH2
  K9E91_01165 [UAS40185.1]
GH4
  K9E91_12155 [UAS39907.1]
GH13
  K9E91_00495 [UAS41032.1]
  K9E91_11835 (TreC) [UAS39859.1]
GH20
  K9E91_00720 [UAS40105.1]
GH32
  K9E91_03980 [UAS40646.1]
GH73
  K9E91_05365 [UAS40852.1]
  K9E91_09020 [UAS39424.1]
  K9E91_01405 [UAS40224.1]
  K9E91_02630 [UAS40430.1]
GH101
  K9E91_00590 [UAS40086.1]
GHnc
  K9E91_01625 [UAS40262.1]
GT2
  K9E91_10250 [UAS39627.1]
  K9E91_01450 [UAS40233.1]
  K9E91_01460 [UAS40235.1]
  K9E91_08985 [UAS39419.1]
  K9E91_00740 (PgaC) [UAS40109.1]
GT4
  K9E91_08955 [UAS39413.1]
  K9E91_10100 (GtfA) [UAS39603.1]
  K9E91_06930 (BshA) [UAS39084.1]
  K9E91_00935 (GtfA) [UAS40144.1]
  K9E91_08970 [UAS39416.1]
  K9E91_02205 [UAS40356.1]
GT8
  K9E91_10095 (GtfB) [UAS39602.1]
  K9E91_00940 (GtfB) [UAS40145.1]
GT26
  K9E91_10610 [UAS39685.1]
GT28
  K9E91_09185 [UAS39449.1]
  K9E91_07090 [UAS39114.1]
GT51
  K9E91_05565 [UAS40885.1]
  K9E91_06970 [UAS39092.1]
GT119
  K9E91_03750 [UAS40613.1]
  K9E91_08570 [UAS39349.1]
CE4
  K9E91_00730 (IcaB) [UAS40107.1]
CE9
  K9E91_00640 (NagA) [UAS40093.1]
CBM50+CBM50
  K9E91_10460 [UAS39659.1]
CBM50+CBM50+CBM50
  K9E91_12040 [UAS39889.1]